# Two-component system - Mycobacterium basiliense
KEGG pathway mbai02020
Organism: Mycobacterium basiliense (Prokaryotes > Bacteria > Actinomycetota > Mycobacterium)
Genes are placed on KEGG's reference pathway by orthology. The organism may not use every step.
Class: Environmental Information Processing > Signal transduction

Interactions and regulation (reference wiring, genes placed by orthology)
  Key: -> activation, -| inhibition, => induced expression, =| repressed expression, --- binding, -+- dissociation, ..> indirect effect, -/- lost interaction, ... state change.
  Orthophosphate is linked to senX3 (relation type not given)
  senX3 -> regX3 (phosphorylation)
  regX3 => pstS2 group (pstS2, pstS3_2, pstS3_3, pstS3_4, pstS3_1); senX3
  Potassium cation -> kdpD
  kdpD -> kdpE (phosphorylation)
  kdpE => kdpA; kdpB; kdpC
  mprB -> mprA_2 (phosphorylation)
  mprA_2 => htrA
  CO is linked to devS/dosT (relation type not given)
  devS/dosT -> devR_1/devR_2 (phosphorylation)
  Nitric oxide is linked to devS/dosT (relation type not given)
  Oxygen is linked to prrB (relation type not given)
  prrB -> prrA (phosphorylation)
  tcrY_2 -> tcrX_1 (phosphorylation)
  mtrB -> mtrA (phosphorylation)
  mtrA => dnaA
  MB901379_01606 [glnD] -> glnB

Genes
  senX3 (MB901379_00697): Signal-transduction histidine kinase senX3 [K07768; EC 2.7.13.3]
  regX3 (MB901379_00698): Sensory transduction protein regX3 [K07776]
  pstS2 (MB901379_04006): Phosphate-binding protein PstS 2 precursor [K02040]
  pstS3_2 (MB901379_04010): Antigen Ag88 [K02040]
  pstS3_3 (MB901379_04222): Antigen Ag88 [K02040]
  pstS3_4 (MB901379_04254): Antigen Ag88 [K02040]
  pstS3_1 (MB901379_01130): Antigen Ag88 [K02040]
  degP1 (MB901379_03675): putative periplasmic serine endoprotease DegP-like precursor [K04771; EC 3.4.21.107]
  kdpD (MB901379_03906): Sensor protein KdpD [K07646; EC 2.7.13.3]
  kdpE (MB901379_03907): KDP operon transcriptional regulatory protein KdpE [K07667]
  kdpA (MB901379_03903): Potassium-transporting ATPase A chain [K01546]
  kdpB (MB901379_03904): Potassium-transporting ATPase B chain [K01547; EC 7.2.2.6]
  kdpC (MB901379_03905): Potassium-transporting ATPase C chain [K01548]
  ctaA (MB901379_02090): Heme A synthase [K02259; EC 1.17.99.9]
  mprB (MB901379_03965): Signal transduction histidine-protein kinase/phosphatase MprB [K07653; EC 2.7.13.3]
  mprA_2 (MB901379_03966): Mycobacterial persistence regulator A [K07669]
  htrA (MB901379_03964): Putative serine protease HtrA [K08372; EC 3.4.21.-]
  mtrB (MB901379_01193): Sensor histidine kinase MtrB [K07654; EC 2.7.13.3]
  mtrA (MB901379_01192): DNA-binding response regulator MtrA [K07670]
  dnaA (MB901379_00001): Chromosomal replication initiator protein DnaA [K02313]
  prrB (MB901379_04039): Sensor-type histidine kinase PrrB [K07655; EC 2.7.13.3]
  prrA (MB901379_04038): Transcriptional regulatory protein PrrA [K07671]
  tcrY_2 (MB901379_03901): putative sensor histidine kinase TcrY [K07656; EC 2.7.13.3]
  tcrX_1 (MB901379_03900): putative transcriptional regulatory protein TcrX [K07672]
  ddpX (MB901379_04211): D-alanyl-D-alanine dipeptidase [K08641; EC 3.4.13.22]
  mcl1_2 (MB901379_01406): Malyl-CoA lyase [K01644; EC 4.1.3.34]
  citE (MB901379_03413): Citrate lyase subunit beta-like protein [K01644; EC 4.1.3.34]
  maeA (MB901379_03226): putative NAD-dependent malic enzyme 2 [K00027; EC 1.1.1.38]
  maeB (MB901379_03659): NADP-dependent malic enzyme [K00027; EC 1.1.1.38]
  narL (MB901379_04192): putative transcriptional regulatory protein NarL [K07684]
  devS (MB901379_01340): Redox sensor histidine kinase response regulator DevS [K07682; EC 2.7.13.3]
  dosT (MB901379_03099): Hypoxia sensor histidine kinase response regulator DosT [K07682; EC 2.7.13.3]
  devR_1 (MB901379_01339): Transcriptional regulatory protein DevR (DosR) [K07695]
  devR_2 (MB901379_03100): Transcriptional regulatory protein DevR (DosR) [K07695]
  MB901379_04550: Putative conjugal transfer proteinc/MT3759 [K02283; EC 7.4.2.8]
  MB901379_04549: Flp pilus assembly protein TadB [K12510]
  MB901379_01606: PII uridylyl-transferase [K00990; EC 2.7.7.59]
  glnB (MB901379_01605): Nitrogen regulatory protein P-II [K04751]
  glnA_1 (MB901379_01665): Glutamine synthetase [K01915; EC 6.3.1.2]
  glnA_2 (MB901379_02559): Glutamine synthetase [K01915; EC 6.3.1.2]
  glnA1 (MB901379_02979): Glutamine synthetase 1 [K01915; EC 6.3.1.2]
  glnA2 (MB901379_02983): putative glutamine synthetase 2 [K01915; EC 6.3.1.2]
  glnA_3 (MB901379_03162): Glutamine synthetase [K01915; EC 6.3.1.2]
  atoE (MB901379_02638): Short-chain fatty acids transporter [K02106]
  MB901379_03983: acetyl-CoA acetyltransferase [K00626; EC 2.3.1.9]
  MB901379_04021: putative acetyl-CoA acyltransferase [K00626; EC 2.3.1.9]
  fadA_4 (MB901379_04082): Putative acyltransferase [K00626; EC 2.3.1.9]
  MB901379_04402: acetyl-CoA acetyltransferase [K00626; EC 2.3.1.9]
  fadA_7 (MB901379_04424): 3-ketoacyl-CoA thiolase [K00626; EC 2.3.1.9]
  fadA_8 (MB901379_04436): Putative acyltransferase [K00626; EC 2.3.1.9]
  fadI (MB901379_00413): 3-ketoacyl-CoA thiolase [K00626; EC 2.3.1.9]
  MB901379_02539: acetyl-CoA acetyltransferase [K00626; EC 2.3.1.9]
  thlA_2 (MB901379_03513): Acetyl-CoA acetyltransferase [K00626; EC 2.3.1.9]
  MB901379_03539: putative acetyl-CoA acetyltransferase [K00626; EC 2.3.1.9]
  fadA_3 (MB901379_03850): 3-ketoacyl-CoA thiolase [K00626; EC 2.3.1.9]
  MB901379_01690: Periplasmic [NiFeSe] hydrogenase small subunit precursor [K06282; EC 1.12.99.6]
  MB901379_01689: Periplasmic [NiFeSe] hydrogenase large subunit [K06281; EC 1.12.99.6]
  crp (MB901379_04569): cAMP regulatory protein [K10914]
  appC (MB901379_02257): Cytochrome bd-II oxidase subunit 1 [K00425; EC 7.1.1.7]
  cydB (MB901379_02256): Cytochrome d ubiquinol oxidase subunit 2 [K00426; EC 7.1.1.7]
  ptpA (MB901379_02996): putative low molecular weight protein-tyrosine-phosphatase [K25307; EC 3.1.3.48]
  wbpA (MB901379_02147): UDP-N-acetyl-D-glucosamine 6-dehydrogenase [K02472; EC 1.1.1.336]
  cenA (MB901379_00093): Endoglucanase A precursor [K01179; EC 3.2.1.4]
